Fructose and mannose metabolism - Metarhizium brunneum
KEGG pathway mbrn00051
Organism: Metarhizium brunneum (Eukaryotes > Fungi > Ascomycetes > Sordariomycetes)
Projected from a reference pathway through KEGG orthologs, so not all of it need apply to this organism.
Class: Metabolism > Carbohydrate metabolism

GDP-Man biosynthesis, Man => GDP-Man (module M01015, complete in this genome)
1) D-Mannose => D-Mannose 6-phosphate. ATP + D-Mannose <=> ADP + D-Mannose 6-phosphate (R01326, EC 2.7.1.1). Catalysed by hexokinase: hxkA_1 (26239789), hxkA_2 (26240607), glkA (26243007).
2) D-Mannose 6-phosphate <=> D-Mannose 1-phosphate (R01818, EC 5.4.2.8). Catalysed by phosphomannomutase: pmm1 (26238750).
3) D-Mannose 1-phosphate => GDP-mannose. GTP + D-Mannose 1-phosphate <=> Diphosphate + GDP-mannose (R00885, EC 2.7.7.13). Catalysed by mannose-1-phosphate guanylyltransferase: G6M90_00g035340 (26239492), mpg1 (26239730); mannose-1-phosphate guanylyltransferase: xanB_0 (26245033).

Further reactions
D-Fructose 6-phosphate <=> D-Mannose 6-phosphate. D-Mannose 6-phosphate <=> D-Fructose 6-phosphate (R00772, EC 5.3.1.8). Catalysed by mannose-6-phosphate isomerase: MPI (26247696).
D-Fructose => D-Fructose 6-phosphate. ATP + D-Fructose <=> ADP + D-Fructose 6-phosphate (R00760, EC 2.7.1.1). Catalysed by hexokinase: hxkA_1, hxkA_2, glkA.
D-Fructose 6-phosphate => D-Fructose 1,6-bisphosphate. ATP + D-Fructose 6-phosphate <=> ADP + D-Fructose 1,6-bisphosphate (R00756, EC 2.7.1.11). Catalysed by 6-phosphofructokinase 1: pfkA (26244699).
D-Fructose 1,6-bisphosphate => D-Fructose 6-phosphate. D-Fructose 1,6-bisphosphate + H2O <=> D-Fructose 6-phosphate + Orthophosphate (R00762, EC 3.1.3.11). Catalysed by fructose-1,6-bisphosphatase I: FBP1 (26239636).
D-Fructose 1,6-bisphosphate <=> D-Glyceraldehyde 3-phosphate. D-Fructose 1,6-bisphosphate <=> Glycerone phosphate + D-Glyceraldehyde 3-phosphate (R01068, EC 4.1.2.13). Catalysed by fructose-bisphosphate aldolase, class II: fbaA (26243217).
D-Glyceraldehyde 3-phosphate <=> Glycerone phosphate (R01015, EC 5.3.1.1). Catalysed by triosephosphate isomerase (TIM): tpi-1 (26238377), G6M90_00g010710 (26238892).
D-Fructose 6-phosphate => beta-D-Fructose 2,6-bisphosphate. ATP + D-Fructose 6-phosphate <=> ADP + beta-D-Fructose 2,6-bisphosphate (R13202, EC 2.7.1.105). Catalysed by 6-phosphofructo-2-kinase: PFK26 (26239388).
beta-D-Fructose 2,6-bisphosphate => D-Fructose 6-phosphate. beta-D-Fructose 2,6-bisphosphate + H2O <=> D-Fructose 6-phosphate + Orthophosphate (R00763, EC 3.1.3.46). Catalysed by 6-phosphofructo-2-kinase / fructose-2,6-biphosphatase 2: FBP26 (26239111); 6-phosphofructo-2-kinase / fructose-2,6-biphosphatase 4: G6M90_00g106710 (26247325).
D-Fructose => D-Fructose 1-phosphate. ATP + D-Fructose <=> ADP + D-Fructose 1-phosphate (R00866, EC 2.7.1.3). Catalysed by ketohexokinase: Khk (26241063).
D-Fructose 1-phosphate <=> Glycerone phosphate + D-Glyceraldehyde (R02568, EC 4.1.2.13). Catalysed by fructose-bisphosphate aldolase, class II: fbaA.
D-Glyceraldehyde => D-Glyceraldehyde 3-phosphate. ATP + D-Glyceraldehyde <=> ADP + D-Glyceraldehyde 3-phosphate (R01059, EC 2.7.1.28). Catalysed by triose/dihydroxyacetone kinase / FAD-AMP lyase (cyclizing): DAK (26238890), dak1 (26245064).
L-Rhamnofuranose => L-Rhamnono-1,4-lactone. L-Rhamnofuranose + NAD+ <=> L-Rhamnono-1,4-lactone + NADH + H+ (R03942, EC 1.1.1.173). Catalysed by L-rhamnose 1-dehydrogenase: DHG2 (26246537).
L-Rhamnono-1,4-lactone => L-Rhamnonate. L-Rhamnono-1,4-lactone + H2O <=> L-Rhamnonate (R03772, EC 3.1.1.65). Catalysed by L-rhamnono-1,4-lactonase: LRA2 (26241532).
L-Rhamnonate => 2-Dehydro-3-deoxy-L-rhamnonate. L-Rhamnonate <=> 2-Dehydro-3-deoxy-L-rhamnonate + H2O (R03774, EC 4.2.1.90). Catalysed by L-rhamnonate dehydratase: rhmD (26246538).
2-Dehydro-3-deoxy-L-rhamnonate => (S)-Lactaldehyde. 2-Dehydro-3-deoxy-L-rhamnonate <=> (S)-Lactaldehyde + Pyruvate (R02261, EC 4.1.2.53). Catalysed by 2-keto-3-deoxy-L-rhamnonate aldolase: G6M90_00g077570 (26241378).
ADP-mannose => D-Mannose 1-phosphate. ADP-mannose + H2O <=> AMP + D-Mannose 1-phosphate (R02677, EC 3.6.1.21). Catalysed by ADP-sugar diphosphatase: NUDT14 (26244229).
D-Sorbitol <=> D-Fructose. D-Sorbitol + NAD+ <=> D-Fructose + NADH + H+ (R00875, EC 1.1.1.14). Catalysed by L-iditol 2-dehydrogenase: ladA (26243753).
D-Allose 6-phosphate <=> D-Allulose 6-phosphate (R09030, EC 5.3.1.6). Catalysed by ribose 5-phosphate isomerase B: derI1 (26238891).
L-Sorbose => D-Sorbitol. D-Sorbitol + NADP+ <=> L-Sorbose + NADPH + H+ (R07346, EC 1.1.1.289). Catalysed by sorbose reductase: lxr3 (26244169), lxr1_0 (26245848), lxr1_1 (26247799).
L-Rhamnose => L-Rhamnono-1,4-lactone. L-Rhamnose + NADP+ <=> L-Rhamnono-1,4-lactone + NADPH + H+ (R10788, EC 1.1.1.377, 1.1.1.378). Catalysed by L-rhamnose 1-dehydrogenase: DHG2.
L-Rhamnose => L-Rhamnono-1,4-lactone. L-Rhamnose + NAD+ <=> L-Rhamnono-1,4-lactone + NADH + H+ (R10995, EC 1.1.1.378). Catalysed by L-rhamnose 1-dehydrogenase: DHG2.
D-Mannitol 1-phosphate <=> D-Fructose 6-phosphate. D-Mannitol 1-phosphate + NAD+ <=> D-Fructose 6-phosphate + NADH + H+ (R00758, EC 1.1.1.17). Catalysed by mannitol-1-phosphate 5-dehydrogenase: MTLD (26246500).

Modules complete in this genome
GDP-Man biosynthesis, Man => GDP-Man (M01015)
GDP-Man biosynthesis, Fru-6P => GDP-Man (M01000)
